AMP biosynthesis via de novo pathway in Campylobacter blaseri

Class: Purine metabolism. Proteins placed by automatic annotation (unreviewed entries).

Sub-pathway: AMP from IMP
Step 1 of 2: adenylosuccinate synthase (EC 6.3.4.4). Genes: purA (CQ405_07565, A0A2P8QZH8)
  IMP + L-aspartate + GTP = N(6)-(1,2-dicarboxyethyl)-AMP + GDP + phosphate + 2 H(+) [RHEA:15753]
Step 2 of 2: adenylosuccinate lyase (EC 4.3.2.2). Genes: CQ405_00220 (A0A2P8R3E7)
  (2S)-2-[5-amino-1-(5-phospho-beta-D-ribosyl)imidazole-4-carboxamido]succinate = 5-amino-1-(5-phospho-beta-D-ribosyl)imidazole-4-carboxamide + fumarate [RHEA:23920]
  N(6)-(1,2-dicarboxyethyl)-AMP = fumarate + AMP [RHEA:16853]
